Autophagy - other - Anneissia japonica (feather star)
KEGG pathway ajc04136
Organism: Anneissia japonica (feather star) (Eukaryotes > Animals > other Deuterostomes > Echinoderms)
Derived from the reference map by orthology, which does not show that the pathway is active here.
Class: Cellular Processes > Transport and catabolism

Autophagy is a degradative pathway for the removal of cytoplasmic materials in eukaryotic cells, and is characterized by the formation of a double-membrane structure called the autophagosome, either in a housekeeping capacity or during stress and senescence. The process of autophagy could be divided into several stages: induction, vesicle nucleation, elongation and closure, and fusion and digestion. Most essential autophagic machineries are conserved throughout eukaryotes (see map04140 for animals and map04138 for fungi). This map is for other eukaryotes including plants and protists, where autophagy related genes (ATGs) play similar roles in the life cycle. However, autophagy has been relatively less studied in lower eukaryotes.

Interactions and regulation (reference wiring, genes placed by orthology)
  Key: -> activation, -| inhibition, => induced expression, =| repressed expression, --- binding, -+- dissociation, ..> indirect effect, -/- lost interaction, ... state change.
  117104097 [RAPTOR] --- 117100675 [MTOR]
  the complex of 117104097 [RAPTOR] + 117100675 [MTOR] -| 117110321 [ATG101] (phosphorylation)
  the complex of 117104097 [RAPTOR] + 117100675 [MTOR] -> 117108004 [IGBP1]
  117108004 [IGBP1] -> 117118956 [PPP2C]
  117118956 [PPP2C] -| 117110321 [ATG101] (dephosphorylation)
  117101202 [PIK3C3] -> 1-Phosphatidyl-D-myo-inositol (phosphorylation)
  117111824 [ATG10L] -> 117118078 [ATG12]
  117100392 [ATG5] --- 117118078 [ATG12]
  117117087 [ATG16L1]/117100467 [ATG16L1] --- the complex of 117118078 [ATG12] + 117100392 [ATG5]
  the complex of 117117087 [ATG16L1]/117100467 [ATG16L1] + 117118078 [ATG12] + 117100392 [ATG5] -> 117100008 [GABARAP] (indirect effect)
  the complex of 117117087 [ATG16L1]/117100467 [ATG16L1] + 117118078 [ATG12] + 117100392 [ATG5] -> 117106670 [ATG3]
  117106670 [ATG3] -> 117100008 [GABARAP]
  117101542 [ATG4] -> 117100008 [GABARAP]
  117101542 [ATG4] -| the complex of 117100008 [GABARAP] + Phosphatidylethanolamine
  117101406 [ATG7] -> 117118078 [ATG12]; 117100008 [GABARAP]

Genes
  117104097: regulatory-associated protein of mTOR-like [K07204]
  117100675: serine/threonine-protein kinase mTOR-like [K07203; EC 2.7.11.1]
  117110321: autophagy-related protein 101-like [K19730]
  117108004: immunoglobulin-binding protein 1-like [K17606]
  117118956: serine/threonine-protein phosphatase 2A catalytic subunit beta isoform [K04382; EC 3.1.3.16]
  117117272: autophagy-related protein 9A-like [K17907]
  117104069: WD repeat domain phosphoinositide-interacting protein 2-like isoform X1 [K17908]
  117107258: beclin-1-like [K08334]
  117101202: phosphatidylinositol 3-kinase catalytic subunit type 3-like [K00914; EC 2.7.1.137]
  117101270: phosphoinositide 3-kinase regulatory subunit 4-like [K08333; EC 2.7.11.1]
  117118078: ubiquitin-like protein ATG12 [K08336]
  117100392: autophagy protein 5-like [K08339]
  117117087: autophagy-related protein 16-1-like [K17890]
  117100467: autophagy-related protein 16-1-like [K17890]
  117101406: ubiquitin-like modifier-activating enzyme ATG7 [K08337]
  117111824: ubiquitin-like-conjugating enzyme ATG10 [K17888]
  117106670: ubiquitin-like-conjugating enzyme ATG3 isoform X1 [K08343]
  117100008: gamma-aminobutyric acid receptor-associated protein [K08341]
  117101542: cysteine protease ATG4B-like isoform X1 [K08342; EC 3.4.22.-]
